A KEGG organism pathway
Organism: Pseudarthrobacter sp. NIBRBAC000502771 (Prokaryotes > Bacteria > Actinomycetota > Pseudarthrobacter)
Projected from a reference pathway through KEGG orthologs, so not all of it need apply to this organism.

Interactions and regulation (reference wiring, genes placed by orthology):
- Orthophosphate is linked to the complex of NIBR502771_03755 [pstB] + pstA + pstC + pstS/NIBR502771_12205 [pstS] (relation type not given).
- Alkanesulfonate is linked to the complex of NIBR502771_08035 [ssuB]/NIBR502771_10210 [ssuB] + NIBR502771_02760 [ssuC]/NIBR502771_08040 [ssuC]/NIBR502771_10215 [ssuC] + NIBR502771_02765 [ssuA] group (NIBR502771_02765 [ssuA], NIBR502771_04365 [ssuA], NIBR502771_08045 [ssuA], NIBR502771_10205 [ssuA]) (relation type not given).
- Hemine is linked to the complex of NIBR502771_07805 [hrtA] + NIBR502771_07810 [hrtB] (relation type not given).
- Fe3+ is linked to the complex of NIBR502771_05895 [afuC]/NIBR502771_06520 [afuC]/NIBR502771_09185 [afuC] + NIBR502771_05890 [afuB]/NIBR502771_06515 [afuB]/NIBR502771_09190 [afuB] + NIBR502771_05900 [afuA]/NIBR502771_06510 [afuA]/NIBR502771_09195 [afuA] (relation type not given).
- Molybdate is linked to the complex of NIBR502771_07350 [modC] + modB + modA (relation type not given).
- L-Glutamate is linked to the complex of NIBR502771_11640 [gluA] + NIBR502771_11625 [gluD] + NIBR502771_11630 [gluC] + NIBR502771_11635 [gluB] (relation type not given).
- Maltose/Maltodextrin is linked to ugpC (relation type not given).
- Betaine/Choline/L-Proline is linked to the complex of NIBR502771_07475 [proV] + NIBR502771_07470 [proW] + NIBR502771_07465 [proX] (relation type not given).
- Betaine/Choline/L-Proline is linked to the complex of NIBR502771_11470 [opuA] + NIBR502771_11475 [opuBD]/NIBR502771_11480 [opuBD] + NIBR502771_11485 [opuC] (relation type not given).
- Galactose oligosaccharide/Cyclomaltodextrin/Maltodextrin is linked to ugpC (relation type not given).
- L-Valine/L-Leucine/L-Isoleucine is linked to the complex of NIBR502771_05670 [livF]/NIBR502771_19675 [livF] + NIBR502771_05665 [livG]/NIBR502771_19680 [livG] + NIBR502771_05680 [livM]/NIBR502771_19685 [livM] + NIBR502771_05675 [livH]/NIBR502771_19690 [livH] + NIBR502771_05685 [livK]/NIBR502771_19695 [livK] (relation type not given).
- Melibiose/Raffinose/Isomaltotriose is linked to the complex of ugpC + NIBR502771_04505 [msmG]/NIBR502771_04985 [msmG] + NIBR502771_04510 [msmF]/NIBR502771_04980 [msmF] + NIBR502771_04515 [msmE]/NIBR502771_04975 [msmE] (relation type not given).
- Mannitol/D-Sorbitol is linked to the complex of ugpC + NIBR502771_20595 [smoG] + NIBR502771_20590 [smoF] (relation type not given).
- Sucrose/Maltose/alpha,alpha-Trehalose is linked to ugpC (relation type not given).
- Aldotetraouronic acid is linked to the complex of NIBR502771_08775 [lplC] + NIBR502771_08770 [lplB] + NIBR502771_08765 [lplA] (relation type not given).
- Oligopeptide is linked to the complex of NIBR502771_11555 [oppF] + NIBR502771_11550 [oppC] + NIBR502771_11545 [oppB] + NIBR502771_11540 [oppA] (relation type not given).
- alpha,alpha-Trehalose/Maltose is linked to the complex of NIBR502771_02525 [thuG] + NIBR502771_02530 [thuF] + NIBR502771_02535 [thuE] (relation type not given).
- Glutathione is linked to the complex of NIBR502771_06020 [gsiA] + NIBR502771_06015 [gsiD] + NIBR502771_06010 [gsiC] + NIBR502771_06025 [gsiB]/NIBR502771_11535 [gsiB] (relation type not given).
- Cellobiose is linked to ugpC (relation type not given).
- alpha-1,5-L-Arabinobiose/alpha-1,5-L-Arabinotriose/alpha-1,5-L-Arabinotetraose is linked to ugpC (relation type not given).
- Chitobiose is linked to ugpC (relation type not given).
- Coelichelin/Fe-enterobactin is linked to the complex of NIBR502771_06285 [fagD] + NIBR502771_06290 [fepD] + NIBR502771_06300 [fepC] + NIBR502771_06295 [fepG] (relation type not given).
- D-Glucose/D-Mannose is linked to ugpC (relation type not given).
- Adenosine/Inosine/Uridine is linked to the complex of NIBR502771_19780 [bmpA] + NIBR502771_19765 [nupC] + NIBR502771_19775 [nupA] + NIBR502771_19770 [nupB] (relation type not given).
- Biotin is linked to the complex of NIBR502771_15195 [bioN] + NIBR502771_15190 [bioM] + NIBR502771_15185 [bioY] (relation type not given).
- Biotin is linked to the complex of NIBR502771_06840 [ecfT]/NIBR502771_17270 [ecfT] + NIBR502771_15185 [bioY] (relation type not given).
- sn-Glycerol 3-phosphate is linked to the complex of NIBR502771_10965 [ugpE] + NIBR502771_10970 [ugpA] + NIBR502771_10960 [ugpB] (relation type not given).

Genes:
- NIBR502771_02765: transporter substrate-binding domain-containing protein [K15553]
- NIBR502771_04365: ABC transporter substrate-binding protein [K15553]
- NIBR502771_08045: ABC transporter [K15553]
- NIBR502771_10205: ABC transporter substrate-binding protein [K15553]
- NIBR502771_02760: ABC transporter permease [K15554]
- NIBR502771_08040: ABC transporter permease [K15554]
- NIBR502771_10215: ABC transporter permease [K15554]
- NIBR502771_08035: ABC transporter ATP-binding protein [K15555; EC 7.6.2.14]
- NIBR502771_10210: ABC transporter ATP-binding protein [K15555; EC 7.6.2.14]
- modA (NIBR502771_07335): molybdate ABC transporter substrate-binding protein [K02020]
- modB (NIBR502771_07345): molybdate ABC transporter permease subunit [K02018]
- NIBR502771_07350: ABC transporter ATP-binding protein [K02017; EC 7.3.2.5]
- NIBR502771_05900: extracellular solute-binding protein [K02012]
- NIBR502771_06510: extracellular solute-binding protein [K02012]
- NIBR502771_09195: iron ABC transporter substrate-binding protein [K02012]
- NIBR502771_05890: iron ABC transporter permease [K02011]
- NIBR502771_06515: iron ABC transporter permease [K02011]
- NIBR502771_09190: iron ABC transporter permease [K02011]
- NIBR502771_05895: ABC transporter ATP-binding protein [K02010; EC 7.2.2.7]
- NIBR502771_06520: ABC transporter ATP-binding protein [K02010; EC 7.2.2.7]
- NIBR502771_09185: ABC transporter ATP-binding protein [K02010; EC 7.2.2.7]
- NIBR502771_07465: glycine/betaine ABC transporter substrate-binding protein [K02002]
- NIBR502771_07470: ABC transporter permease subunit [K02001]
- NIBR502771_07475: betaine/proline/choline family ABC transporter ATP-binding protein [K02000; EC 7.6.2.9]
- NIBR502771_11485: ABC transporter substrate-binding protein [K05845]
- NIBR502771_11475: ABC transporter permease [K05846]
- NIBR502771_11480: ABC transporter permease [K05846]
- NIBR502771_11470: ATP-binding cassette domain-containing protein [K05847; EC 7.6.2.9]
- ugpC (NIBR502771_01030): sn-glycerol-3-phosphate ABC transporter ATP-binding protein UgpC [K10112; EC 7.5.2.-]
- NIBR502771_04515: extracellular solute-binding protein [K10117]
- NIBR502771_04975: extracellular solute-binding protein [K10117]
- NIBR502771_04510: sugar ABC transporter permease [K10118]
- NIBR502771_04980: sugar ABC transporter permease [K10118]
- NIBR502771_04505: carbohydrate ABC transporter permease [K10119]
- NIBR502771_04985: carbohydrate ABC transporter permease [K10119]
- NIBR502771_20590: sugar ABC transporter permease [K10228]
- NIBR502771_20595: carbohydrate ABC transporter permease [K10229]
- NIBR502771_08765: extracellular solute-binding protein [K17318]
- NIBR502771_08770: sugar ABC transporter permease [K17319]
- NIBR502771_08775: carbohydrate ABC transporter permease [K17320]
- NIBR502771_02535: ABC transporter substrate-binding protein [K10236]
- NIBR502771_02530: sugar ABC transporter permease [K10237]
- NIBR502771_02525: carbohydrate ABC transporter permease [K10238]
- NIBR502771_00980: sugar ABC transporter substrate-binding protein [K10546]
- NIBR502771_15850: sugar ABC transporter substrate-binding protein [K10546]
- NIBR502771_19930: sugar ABC transporter substrate-binding protein [K10546]
- NIBR502771_00990: sugar ABC transporter permease [K10547]
- NIBR502771_15860: sugar ABC transporter permease [K10547]
- NIBR502771_19925: sugar ABC transporter permease [K10547]
- NIBR502771_00985: sugar ABC transporter ATP-binding protein [K10548; EC 7.5.2.-]
- NIBR502771_15855: sugar ABC transporter ATP-binding protein [K10548; EC 7.5.2.-]
- NIBR502771_19920: sugar ABC transporter ATP-binding protein [K10548; EC 7.5.2.-]
- NIBR502771_19780: BMP family ABC transporter substrate-binding protein [K07335]
- NIBR502771_19770: ABC transporter permease [K23535]
- NIBR502771_19765: ABC transporter permease [K23536]
- NIBR502771_19775: ABC transporter ATP-binding protein [K23537]
- NIBR502771_10960: ABC transporter substrate-binding protein [K05813]
- NIBR502771_10970: sugar ABC transporter permease [K05814]
- NIBR502771_10965: carbohydrate ABC transporter permease [K05815]
- pstS (NIBR502771_03770): phosphate ABC transporter substrate-binding protein PstS [K02040]
- NIBR502771_12205: hypothetical protein [K02040]
- pstC (NIBR502771_03765): phosphate ABC transporter permease subunit PstC [K02037]
- pstA (NIBR502771_03760): phosphate ABC transporter permease PstA [K02038]
- NIBR502771_03755: phosphate ABC transporter ATP-binding protein [K02036; EC 7.3.2.1]
- NIBR502771_11635: glutamate ABC transporter substrate-binding protein [K10005]
- NIBR502771_11630: amino acid ABC transporter permease [K10006]
- NIBR502771_11625: ABC transporter permease subunit [K10007]
- NIBR502771_11640: amino acid ABC transporter ATP-binding protein [K10008; EC 7.4.2.1]
- NIBR502771_05685: amino acid-binding protein [K01999]
- NIBR502771_19695: branched-chain amino acid ABC transporter substrate-binding protein [K01999]
- NIBR502771_05675: branched-chain amino acid ABC transporter permease [K01997]
- NIBR502771_19690: branched-chain amino acid ABC transporter permease [K01997]
- NIBR502771_05680: branched-chain amino acid ABC transporter permease [K01998]
- NIBR502771_19685: branched-chain amino acid ABC transporter permease [K01998]
- NIBR502771_05665: ABC transporter ATP-binding protein [K01995]
- NIBR502771_19680: ABC transporter ATP-binding protein [K01995]
- NIBR502771_05670: ABC transporter ATP-binding protein [K01996]
- NIBR502771_19675: ABC transporter ATP-binding protein [K01996]
- NIBR502771_11540: ABC transporter substrate-binding protein [K15580]
- NIBR502771_11545: ABC transporter permease [K15581]
- NIBR502771_11550: ABC transporter permease [K15582]
- NIBR502771_11555: ABC transporter ATP-binding protein [K10823, K15583]
- NIBR502771_06025: ABC transporter family substrate-binding protein [K13889]
- NIBR502771_11535: ABC transporter family substrate-binding protein [K13889]
- NIBR502771_06010: ABC transporter permease [K13890]
- NIBR502771_06015: ABC transporter permease [K13891]
- NIBR502771_06020: ABC transporter ATP-binding protein [K13892]
- NIBR502771_06285: iron-siderophore ABC transporter substrate-binding protein [K25286]
- NIBR502771_06290: iron chelate uptake ABC transporter family permease subunit [K23186]
- NIBR502771_06295: iron chelate uptake ABC transporter family permease subunit [K23187]
- NIBR502771_06300: ABC transporter ATP-binding protein [K23188; EC 7.2.2.17, 7.2.2.-]
- NIBR502771_15185: biotin transporter BioY [K03523]
- NIBR502771_15195: energy-coupling factor transporter transmembrane protein EcfT [K16783]
- NIBR502771_15190: ABC transporter ATP-binding protein [K16784; EC 7.6.2.-]
- NIBR502771_06840: energy-coupling factor transporter transmembrane protein EcfT [K16785]
- NIBR502771_17270: energy-coupling factor transporter transmembrane protein EcfT [K16785]
- NIBR502771_07810: FtsX-like permease family protein [K09813]
- NIBR502771_07805: ABC transporter ATP-binding protein [K09814; EC 7.6.2.-]
- NIBR502771_12315: ABC transporter permease [K09811]
- ftsE (NIBR502771_12310): cell division ATP-binding protein FtsE [K09812]
- NIBR502771_00430: ABC transporter ATP-binding protein [K18887]
- NIBR502771_07865: ABC transporter ATP-binding protein [K18887]
- NIBR502771_15375: ABC transporter ATP-binding protein [K18887]
- NIBR502771_07870: ABC transporter ATP-binding protein [K18888]
- NIBR502771_15370: ABC transporter ATP-binding protein [K18888]
- cydD (NIBR502771_17440): thiol reductant ABC exporter subunit CydD [K16014]

This pathway is ABC transporters - Pseudarthrobacter sp. NIBRBAC000502771.
KEGG pathway psni02010
Class: Environmental Information Processing > Membrane transport
